Fatty acid biosynthesis in Bremerella volcania

Class: Lipid metabolism. Proteins placed by automatic annotation (unreviewed entries).

Member: beta-ketoacyl-[acyl-carrier-protein] synthase III (EC 2.3.1.180). Genes: fabH_1 (Pan97_03420, A0A518C2D2)
  malonyl-[ACP] + acetyl-CoA + H(+) = 3-oxobutanoyl-[ACP] + CO2 + CoA [RHEA:12080]
Member: 3-oxoacyl-[acyl-carrier-protein] reductase (EC 1.1.1.100). Genes: fabG_2 (Pan97_17500, A0A518C692)
  a (3R)-hydroxyacyl-[ACP] + NADP(+) = a 3-oxoacyl-[ACP] + NADPH + H(+) [RHEA:17397]
Member: beta-ketoacyl-[acyl-carrier-protein] synthase I (EC 2.3.1.41); beta-ketoacyl-[acyl-carrier-protein] synthase II (EC 2.3.1.179). Genes: fabF_1 (Pan97_02220, A0A518C201), fabF_3 (Pan97_17480, A0A518C678)
  a fatty acyl-[ACP] + malonyl-[ACP] + H(+) = a 3-oxoacyl-[ACP] + holo-[ACP] + CO2 [RHEA:22836]
  (9Z)-hexadecenoyl-[ACP] + malonyl-[ACP] + H(+) = 3-oxo-(11Z)-octadecenoyl-[ACP] + holo-[ACP] + CO2 [RHEA:55040]
Other members. Genes: acpXL (Pan97_02200, A0A518C204), acpP_1 (Pan97_17490, A0A518C675), accB (Pan97_18870, A0A518C6L4), acpP_2 (Pan97_31580, A0A518CA64)
